Siroheme biosynthesis in Coprococcus hominis (ex Arizal et al. 2022)

Class: Porphyrin-containing compound metabolism. Proteins placed by automatic annotation (unreviewed entries).

Sub-pathway: sirohydrochlorin from precorrin-2
Step 1 of 1: precorrin-2 dehydrogenase (EC 1.3.1.76). Genes: hemC (H9Q76_03870, A0A7G9FPE7)
  precorrin-2 + NAD(+) = sirohydrochlorin + NADH + 2 H(+) [RHEA:15613]
